DNA damage response > photoreactivation > 6-4-type photolyase (UVR3)
Acer truncatum, MapMan bin assignment (PLAZA 5.0)

Identifier: 14.9.1
Parent bin: DNA damage response > photoreactivation

Genes assigned to this bin (1):
- Atru.chr1.3144
